IMP biosynthesis via de novo pathway in Peptoniphilus faecalis

Class: Purine metabolism. Proteins placed by automatic annotation (unreviewed entries).

Sub-pathway: IMP from 5-formamido-1-(5-phospho-D-ribosyl)imidazole-4-carboxamide
Step 1 of 1: IMP cyclohydrolase (EC 3.5.4.10); phosphoribosylaminoimidazolecarboxamide formyltransferase (EC 2.1.2.3). Genes: purH (BIV18_01970, A0A1U7LYH0)
  IMP + H2O = 5-formamido-1-(5-phospho-D-ribosyl)imidazole-4-carboxamide [RHEA:18445]
  (6R)-10-formyltetrahydrofolate + 5-amino-1-(5-phospho-beta-D-ribosyl)imidazole-4-carboxamide = 5-formamido-1-(5-phospho-D-ribosyl)imidazole-4-carboxamide + (6S)-5,6,7,8-tetrahydrofolate [RHEA:22192]

Sub-pathway: N(1)-(5-phospho-D-ribosyl)glycinamide from 5-phospho-alpha-D-ribose 1-diphosphate
Step 1 of 2: amidophosphoribosyltransferase (EC 2.4.2.14). Genes: purF (BIV18_05570, A0A1U7M037)
  5-phospho-beta-D-ribosylamine + L-glutamate + diphosphate = 5-phospho-alpha-D-ribose 1-diphosphate + L-glutamine + H2O [RHEA:14905]
Step 2 of 2: phosphoribosylamine--glycine ligase (EC 6.3.4.13). Genes: purD (BIV18_01965, A0A1U7LYJ6)
  5-phospho-beta-D-ribosylamine + glycine + ATP = N(1)-(5-phospho-beta-D-ribosyl)glycinamide + ADP + phosphate + H(+) [RHEA:17453]

Sub-pathway: N(2)-formyl-N(1)-(5-phospho-D-ribosyl)glycinamide from N(1)-(5-phospho-D-ribosyl)glycinamide (10-formyl THF route)
Step 1 of 1: phosphoribosylglycinamide formyltransferase 1 (EC 2.1.2.2). Genes: purN (BIV18_01975, A0A1U7LYB1)
  N(1)-(5-phospho-beta-D-ribosyl)glycinamide + (6R)-10-formyltetrahydrofolate = N(2)-formyl-N(1)-(5-phospho-beta-D-ribosyl)glycinamide + (6S)-5,6,7,8-tetrahydrofolate + H(+) [RHEA:15053]

Sub-pathway: 5-amino-1-(5-phospho-D-ribosyl)imidazole from N(2)-formyl-N(1)-(5-phospho-D-ribosyl)glycinamide
Step 2 of 2: phosphoribosylformylglycinamidine cyclo-ligase (EC 6.3.3.1). Genes: purM (BIV18_01980, A0A1U7LYA3)
  2-formamido-N(1)-(5-O-phospho-beta-D-ribosyl)acetamidine + ATP = 5-amino-1-(5-phospho-beta-D-ribosyl)imidazole + ADP + phosphate + H(+) [RHEA:23032]

Sub-pathway: 5-amino-1-(5-phospho-D-ribosyl)imidazole-4-carboxylate from 5-amino-1-(5-phospho-D-ribosyl)imidazole (N5-CAIR route)
Step 2 of 2: 5-(carboxyamino)imidazole ribonucleotide mutase (EC 5.4.99.18). Genes: purE (BIV18_01985, A0A1U7LY96)
  5-carboxyamino-1-(5-phospho-D-ribosyl)imidazole + H(+) = 5-amino-1-(5-phospho-D-ribosyl)imidazole-4-carboxylate [RHEA:13193]

Sub-pathway: 5-amino-1-(5-phospho-D-ribosyl)imidazole-4-carboxamide from 5-amino-1-(5-phospho-D-ribosyl)imidazole-4-carboxylate
Step 1 of 2: phosphoribosylaminoimidazolesuccinocarboxamide synthase (EC 6.3.2.6). Genes: BIV18_01990 (A0A1U7LYA1)
  5-amino-1-(5-phospho-D-ribosyl)imidazole-4-carboxylate + L-aspartate + ATP = (2S)-2-[5-amino-1-(5-phospho-beta-D-ribosyl)imidazole-4-carboxamido]succinate + ADP + phosphate + 2 H(+) [RHEA:22628]
